Fluorobenzoate degradation - Ectopseudomonas oleovorans
KEGG pathway ppse00364
Organism: Ectopseudomonas oleovorans (Prokaryotes > Bacteria > other Gammaproteobacteria > Ectopseudomonas)
Derived from the reference map by orthology, which does not show that the pathway is active here.
Class: Metabolism > Xenobiotics biodegradation and metabolism

## Reactions
3-Fluorocyclohexadiene-cis,cis-1,2-diol-1-carboxylate => 3-Fluorocatechol. 3-Fluorocyclohexadiene-cis,cis-1,2-diol-1-carboxylate + NAD+ <=> 3-Fluorocatechol + NADH + CO2 + H+ (R08111, EC 1.3.1.25). Catalysed by dihydroxycyclohexadiene carboxylate dehydrogenase: benD (BN5_3608).
5-Fluorocyclohexadiene-cis,cis-1,2-diol-1-carboxylate => 4-Fluorocatechol. 5-Fluorocyclohexadiene-cis,cis-1,2-diol-1-carboxylate + NAD+ <=> 4-Fluorocatechol + NADH + CO2 + H+ (R08112, EC 1.3.1.25). Catalysed by dihydroxycyclohexadiene carboxylate dehydrogenase: benD.
4-Fluorocyclohexadiene-cis,cis-1,2-diol-1-carboxylate => 4-Fluorocatechol. 4-Fluorocyclohexadiene-cis,cis-1,2-diol-1-carboxylate + NAD+ <=> 4-Fluorocatechol + NADH + CO2 + H+ (R08113, EC 1.3.1.25). Catalysed by dihydroxycyclohexadiene carboxylate dehydrogenase: benD.
